AGORA2 Paeniclostridium sordellii R32668: Nucleotide interconversion
Organism: Paeniclostridium sordellii R32668
44 reactions and 31 genes.
Reactions are grouped by the subsystem they have in other AGORA2 strains.

reaction | equation | compartment | EC | gene rule | PMID
2,3-Cyclic UMP 3-nucleotidohydrolase | 2,3-cyclic UMP(1-) + H2O -> 3-UMP(2-) + H+ | cytoplasm | 3.1.4.16 | Paeniclostridium_sordellii_R32668__.RAST.CDS.456 or Paeniclostridium_sordellii_R32668__.RAST.CDS.457 or Paeniclostridium_sordellii_R32668__.RAST.CDS.687 | -
2,3-Cyclic CMP 3-nucleotidohydrolase | 2,3-Cyclic CMP + H2O -> 3-cmp + H+ | cytoplasm | 3.1.4.16 | Paeniclostridium_sordellii_R32668__.RAST.CDS.457 or Paeniclostridium_sordellii_R32668__.RAST.CDS.456 or Paeniclostridium_sordellii_R32668__.RAST.CDS.687 | -
2,3-Cyclic AMP 3-nucleotidohydrolase | 2,3-Cyclic AMP + H2O -> 3-AMP(2-) + H+ | cytoplasm | 3.1.4.16 | Paeniclostridium_sordellii_R32668__.RAST.CDS.457 or Paeniclostridium_sordellii_R32668__.RAST.CDS.456 or Paeniclostridium_sordellii_R32668__.RAST.CDS.687 | -
2,3-Cyclic GMP 3-nucleotidohydrolase | 2,3-Cyclic GMP + H2O -> 3-GMP + H+ | cytoplasm | 3.1.4.16 | Paeniclostridium_sordellii_R32668__.RAST.CDS.687 or Paeniclostridium_sordellii_R32668__.RAST.CDS.457 or Paeniclostridium_sordellii_R32668__.RAST.CDS.456 | -
Adenylate Kinase | AMP + ATP <-> 2 ADP | cytoplasm | 2.7.4.3 | Paeniclostridium_sordellii_R32668__.RAST.CDS.2333 | -
adenylate kinase (Inorganic triphosphate) | AMP + triphosphate(5-) <-> ADP + Diphosphate | cytoplasm | 2.7.4.3 | Paeniclostridium_sordellii_R32668__.RAST.CDS.2333 | -
ADPribose Diphosphatase | ADPribose + H2O -> AMP + 2 H+ + alpha-D-Ribose 5-phosphate | cytoplasm | 3.6.1.13 | Paeniclostridium_sordellii_R32668__.RAST.CDS.2616 | -
Adenylosuccinate Synthase | L-aspartate + GTP + IMP -> N6-(1,2-Dicarboxyethyl)-AMP + GDP + 2 H+ + phosphate | cytoplasm | 6.3.4.4 | Paeniclostridium_sordellii_R32668__.RAST.CDS.3349 | -
3, 5-Bisphosphate Nucleotidase | H2O + adenosine 3,5-bismonophosphate(4-) -> AMP + phosphate | cytoplasm | 3.1.3.7, 3.1.3.97 | - | -
ATPcytidine 5-Phosphotransferase | ATP + Cytidine -> ADP + CMP + H+ | cytoplasm | 2.7.1.213, 2.7.1.48 | Paeniclostridium_sordellii_R32668__.RAST.CDS.2625 or Paeniclostridium_sordellii_R32668__.RAST.CDS.3118 | -
cytidine kinase (GTP) | Cytidine + GTP -> CMP + GDP + H+ | cytoplasm | 2.7.1.213, 2.7.1.48 | Paeniclostridium_sordellii_R32668__.RAST.CDS.2625 or Paeniclostridium_sordellii_R32668__.RAST.CDS.3118 | -
ITPcytidine 5-phosphotransferase | Cytidine + ITP(3-) -> CMP + H+ + IDP(3-) | cytoplasm | 2.7.4.14 | Paeniclostridium_sordellii_R32668__.RAST.CDS.1510 | -
Cytidylate Kinase (CMP) | ATP + CMP <-> ADP + CDP | cytoplasm | 2.7.4.14, 2.7.4.25 | Paeniclostridium_sordellii_R32668__.RAST.CDS.1510 | -
Nucleoside-Diphosphate Kinase (ATP:CDP) | ATP + CDP <-> ADP + CTP | cytoplasm | 2.7.4.6 | - | -
ribonucleoside-triphosphate reductase (CTP) | CTP + Reduced thioredoxin -> dCTP + H2O + Oxidized thioredoxin | cytoplasm | 1.17.4.2 | Paeniclostridium_sordellii_R32668__.RAST.CDS.2378 or Paeniclostridium_sordellii_R32668__.RAST.CDS.2431 | -
Ribonucleoside-Diphosphate Reductase (CDP) | CDP + Reduced thioredoxin -> dCDP + H2O + Oxidized thioredoxin | cytoplasm | 1.17.4.1 | unknown gene and Paeniclostridium_sordellii_R32668__.RAST.CDS.1518 and Paeniclostridium_sordellii_R32668__.RAST.CDS.1517 | -
Cytidylate Kinase (dCMP) | ATP + dCMP <-> ADP + dCDP | cytoplasm | 2.7.4.13, 2.7.4.14, 2.7.4.25 | Paeniclostridium_sordellii_R32668__.RAST.CDS.1510 | -
Deoxyadenosine Deaminase | 2-deoxyadenosine + H2O + H+ -> Deoxyinosine + Ammonium | cytoplasm | 3.5.4.4 | Paeniclostridium_sordellii_R32668__.RAST.CDS.1603 or Paeniclostridium_sordellii_R32668__.RAST.CDS.1087 | -
Deoxyadenosine Kinase | ATP + 2-deoxyadenosine -> ADP + dAMP(2-) + H+ | cytoplasm | 2.7.1.145, 2.7.1.74, 2.7.1.76 | (Paeniclostridium_sordellii_R32668__.RAST.CDS.3215 or Paeniclostridium_sordellii_R32668__.RAST.CDS.3214) and (Paeniclostridium_sordellii_R32668__.RAST.CDS.3215 or Paeniclostridium_sordellii_R32668__.RAST.CDS.3214) | -
ATP:AMP Phosphotransferase Ec:2.7.4.11 | ATP + dAMP(2-) <-> ADP + dADP | cytoplasm | 2.7.4.11 | Paeniclostridium_sordellii_R32668__.RAST.CDS.2333 | -
guanylate kinase (GMPdATP) | dATP + GMP <-> dADP + GDP | cytoplasm | 2.7.4.8 | Paeniclostridium_sordellii_R32668__.RAST.CDS.2554 | -
Deoxyuridine Kinase (ATP:Deoxyuridine) | ATP + Deoxyuridine -> ADP + dUMP + H+ | cytoplasm | 2.7.1.145, 2.7.1.21 | Paeniclostridium_sordellii_R32668__.RAST.CDS.3419 | -
Deoxyuridine Phosphorylase | Deoxyuridine + phosphate <-> 2-Deoxy-D-ribose 1-phosphate + uracil | cytoplasm | 2.4.2.1, 2.4.2.2, 2.4.2.3, 2.4.2.4 | Paeniclostridium_sordellii_R32668__.RAST.CDS.1486 or Paeniclostridium_sordellii_R32668__.RAST.CDS.2620 or Paeniclostridium_sordellii_R32668__.RAST.CDS.439 or Paeniclostridium_sordellii_R32668__.RAST.CDS.1698 or Paeniclostridium_sordellii_R32668__.RAST.CDS.2621 or Paeniclostridium_sordellii_R32668__.RAST.CDS.1700 | -
IMP Dehydrogenase | H2O + IMP + NAD+ -> H+ + NADH + Xanthosine 5-phosphate | cytoplasm | 1.1.1.205 | Paeniclostridium_sordellii_R32668__.RAST.CDS.3400 or Paeniclostridium_sordellii_R32668__.RAST.CDS.3223 or Paeniclostridium_sordellii_R32668__.RAST.CDS.904 | -
GMP Synthase | ATP + L-glutamine + H2O + Xanthosine 5-phosphate -> AMP + L-glutamate + GMP + 2 H+ + Diphosphate | cytoplasm | 6.3.5.2 | Paeniclostridium_sordellii_R32668__.RAST.CDS.3224 | -
Guanylate Kinase (GMP:ATP) | ATP + GMP <-> ADP + GDP | cytoplasm | 2.7.4.8 | Paeniclostridium_sordellii_R32668__.RAST.CDS.2554 | -
Nucleoside-Diphosphate Kinase (ATP:GDP) | ATP + GDP <-> ADP + GTP | cytoplasm | 2.7.4.6 | - | -
Nucleoside-Diphosphate Kinase (ATP:UDP) | ATP + UDP <-> ADP + UTP | cytoplasm | 2.7.4.6 | - | -
UTPcytidine 5-phosphotransferase | Cytidine + UTP -> CMP + H+ + UDP | cytoplasm | 2.7.1.48 | Paeniclostridium_sordellii_R32668__.RAST.CDS.2625 or Paeniclostridium_sordellii_R32668__.RAST.CDS.3118 | -
ribonucleoside-triphosphate reductase (UTP) | Reduced thioredoxin + UTP -> dUTP + H2O + Oxidized thioredoxin | cytoplasm | 1.17.4.2 | Paeniclostridium_sordellii_R32668__.RAST.CDS.2378 or Paeniclostridium_sordellii_R32668__.RAST.CDS.2431 | -
Purine-Nucleoside Phosphorylase (Adenosine) | Adenosine + phosphate <-> Adenine + alpha-D-Ribose 1-phosphate | cytoplasm | 2.4.2.1 | Paeniclostridium_sordellii_R32668__.RAST.CDS.2620 or Paeniclostridium_sordellii_R32668__.RAST.CDS.1486 or Paeniclostridium_sordellii_R32668__.RAST.CDS.1698 or Paeniclostridium_sordellii_R32668__.RAST.CDS.439 | -
adenine deaminase | Adenine + H2O + H+ -> Hypoxanthine + Ammonium | cytoplasm | 3.5.4.2 | Paeniclostridium_sordellii_R32668__.RAST.CDS.1891 | -
Purine-Nucleoside Phosphorylase (Xanthosine) | phosphate + xanthosine <-> alpha-D-Ribose 1-phosphate + Xanthine | cytoplasm | 2.4.2.-, 2.4.2.1 | Paeniclostridium_sordellii_R32668__.RAST.CDS.2620 or Paeniclostridium_sordellii_R32668__.RAST.CDS.1486 or Paeniclostridium_sordellii_R32668__.RAST.CDS.439 or Paeniclostridium_sordellii_R32668__.RAST.CDS.1698 | -
Ribonucleoside-Diphosphate Reductase (ADP) | ADP + Reduced thioredoxin -> dADP + H2O + Oxidized thioredoxin | cytoplasm | 1.17.4.1 | unknown gene and Paeniclostridium_sordellii_R32668__.RAST.CDS.1518 and Paeniclostridium_sordellii_R32668__.RAST.CDS.1517 | -
Ribonucleoside-Diphosphate Reductase (GDP) | GDP + Reduced thioredoxin -> dGDP + H2O + Oxidized thioredoxin | cytoplasm | 1.17.4.1 | unknown gene and Paeniclostridium_sordellii_R32668__.RAST.CDS.1518 and Paeniclostridium_sordellii_R32668__.RAST.CDS.1517 | -
Deoxyguanylate Kinase (dGMP:ATP) | ATP + dGMP <-> ADP + dGDP | cytoplasm | 2.7.4.12, 2.7.4.13, 2.7.4.8 | Paeniclostridium_sordellii_R32668__.RAST.CDS.2554 | -
Ribonucleoside-Diphosphate Reductase (UDP) | Reduced thioredoxin + UDP -> dUDP + H2O + Oxidized thioredoxin | cytoplasm | 1.17.4.1 | unknown gene and Paeniclostridium_sordellii_R32668__.RAST.CDS.1518 and Paeniclostridium_sordellii_R32668__.RAST.CDS.1517 | -
ribonucleoside-triphosphate reductase (ATP) | ATP + Reduced thioredoxin -> dATP + H2O + Oxidized thioredoxin | cytoplasm | 1.17.4.2 | Paeniclostridium_sordellii_R32668__.RAST.CDS.2378 or Paeniclostridium_sordellii_R32668__.RAST.CDS.2431 | -
ribonucleoside-triphosphate reductase (GTP) | GTP + Reduced thioredoxin -> dGTP + H2O + Oxidized thioredoxin | cytoplasm | 1.17.4.2 | Paeniclostridium_sordellii_R32668__.RAST.CDS.2431 or Paeniclostridium_sordellii_R32668__.RAST.CDS.2378 | -
Thymidine Kinase (ATP:Thymidine) | ATP + Thymidine -> ADP + dTMP + H+ | cytoplasm | 2.7.1.145, 2.7.1.21 | Paeniclostridium_sordellii_R32668__.RAST.CDS.3419 | -
DTMP Kinase | ATP + dTMP -> ADP + dTDP | cytoplasm | 2.7.4.12, 2.7.4.13, 2.7.4.9 | Paeniclostridium_sordellii_R32668__.RAST.CDS.3478 | -
Nucleoside-Diphosphate Kinase (ATP:dTDP) | ATP + dTDP <-> ADP + dTTP | cytoplasm | 2.7.4.6 | - | -
UMP Kinase | ATP + UMP <-> ADP + UDP | cytoplasm | 2.7.4.14, 2.7.4.22, 2.7.4.4 | - | -
ATP:Deoxyguanosine 5-Phosphotransferase | ATP + Deoxyguanosine -> ADP + dGMP + H+ | cytoplasm | 2.7.1.113 | (Paeniclostridium_sordellii_R32668__.RAST.CDS.3215 or Paeniclostridium_sordellii_R32668__.RAST.CDS.3214) and (Paeniclostridium_sordellii_R32668__.RAST.CDS.3214 or Paeniclostridium_sordellii_R32668__.RAST.CDS.3215) | -